# Folate transport and metabolism - Enterobacter soli
KEGG pathway eas04981
Organism: Enterobacter soli (Prokaryotes > Bacteria > Enterobacteria > Enterobacter)
Genes are placed on KEGG's reference pathway by orthology. The organism may not use every step.
Class: Organismal Systems > Digestive system

Genes:
- Entas_3595: 5-formyltetrahydrofolate cyclo-ligase [K01934; EC 6.3.3.2]
- Entas_0650: dihydrofolate reductase region [K00287; EC 1.5.1.3]
- Entas_3265: glycine hydroxymethyltransferase [K00600; EC 2.1.2.1]
- Entas_3516: Thymidylate synthase [K00560; EC 2.1.1.45]
- Entas_0853: homocysteine S-methyltransferase [K00547; EC 2.1.1.10]
- Entas_0244: methionine synthase [K00548; EC 2.1.1.13]
